A KEGG organism pathway
Organism: Rathayibacter oskolensis (Prokaryotes > Bacteria > Actinomycetota > Rathayibacter)
Genes are placed on KEGG's reference pathway by orthology. The organism may not use every step.

## Reactions
  (3S)-3-Hydroxyadipyl-CoA => 3-Oxoadipyl-CoA. (3S)-3-Hydroxyadipyl-CoA + NAD+ <=> 3-Oxoadipyl-CoA + NADH + H+ (R06941, EC 1.1.1.157). Catalysed by 3-hydroxybutyryl-CoA dehydrogenase: Q0F99_09600.
  Phenylpyruvate <=> L-Phenylalanine. L-Phenylalanine + 2-Oxoglutarate <=> Phenylpyruvate + L-Glutamate (R00694, EC 2.6.1.9). Catalysed by histidinol-phosphate aminotransferase: hisC (Q0F99_05715), Q0F99_15735.
  2-Phenylacetamide => Phenylacetic acid. 2-Phenylacetamide + H2O <=> Phenylacetic acid + Ammonia (R02540, EC 3.5.1.4). Catalysed by amidase: Q0F99_07550, Q0F99_11870.
  Phenethylamine <=> Phenylacetaldehyde. Phenethylamine + Oxygen + H2O <=> Phenylacetaldehyde + Ammonia + Hydrogen peroxide (R02613, EC 1.4.3.21). Catalysed by primary-amine oxidase: Q0F99_07555, Q0F99_10165.

Name of this pathway: Phenylalanine metabolism - Rathayibacter oskolensis
KEGG pathway roe00360
Class: Metabolism > Amino acid metabolism
